Inositol phosphate metabolism in Henningerozyma blattae (part 1 of 2)
Subsystem of ecModel_batch_curated (Yeast-Species-GEMs, ec_Tetrapisispora_blattae_GEM), a genome-scale metabolic model of Henningerozyma blattae. It holds 195 reactions and 21 genes.

1. myo-inositol-1-phosphate synthase, EC 5.5.1.4
   D-glucose 6-phosphate -> 1D-myo-inositol 1-phosphate  (cytoplasm)
   Genes: I2H0W7_TETBL

2. myo-inositol 1-phosphatase (arm)
   1D-myo-inositol 1-phosphate + H2O -> pmet_r_0757  (cytoplasm)
   Genes: I2GXF9_TETBL or I2GXF4_TETBL

3. myo-inositol 1-phosphatase (No1)
   pmet_r_0757 + 0.0005787 prot_I2GXF9 -> myo-inositol + phosphate  (cytoplasm)
   Genes: I2GXF9_TETBL

4. myo-inositol 1-phosphatase (No2)
   pmet_r_0757 + 0.0005787 prot_I2GXF4 -> myo-inositol + phosphate  (cytoplasm)
   Genes: I2GXF4_TETBL

5. phosphatidylinositol 4-kinase (1-16:0, 2-16:1), nucleus, EC 2.7.1.67
   ATP + 1-phosphatidyl-1D-myo-inositol (1-16:0, 2-16:1) -> ADP + H+ + 1-phosphatidyl-1D-myo-inositol 4-phosphate (1-16:0, 2-16:1)  (nucleus)
   Genes: I2GW39_TETBL

6. PI 4-P 5-kinase (1-16:0, 2-16:1), nucleus, EC 2.7.1.68
   ATP + 1-phosphatidyl-1D-myo-inositol 4-phosphate (1-16:0, 2-16:1) -> ADP + H+ + 1-phosphatidyl-1D-myo-inositol 4,5-bisphosphate (1-16:0, 2-16:1)  (nucleus)
   Genes: I2H8B0_TETBL

7. PI 4,5-P2 phospholipase C (1-16:0, 2-16:1), nucleus (No1)
   H2O [nucleus] + 1-phosphatidyl-1D-myo-inositol 4,5-bisphosphate (1-16:0, 2-16:1) [nucleus] + 3.2023e-07 prot_I2GWJ1 [cytoplasm] -> 1D-myo-inositol 1,4,5-trisphosphate [nucleus] + H+ [nucleus] + diglyceride (1-16:0, 2-16:1) [nucleus]
   Genes: I2GWJ1_TETBL

8. inositol-1,4,5-triphosphate 6-kinase, nucleus (No1)
   1D-myo-inositol 1,4,5-trisphosphate [nucleus] + ATP [nucleus] + H+ [nucleus] + 7.8468e-07 prot_I2H7N9 [cytoplasm] -> 1D-myo-inositol 1,4,5,6-tetrakisphosphate [nucleus] + ADP [nucleus]
   Genes: I2H7N9_TETBL

9. inositol-1,4,5,6- tetrakisphosphate 3-kinase, nucleus (No1)
   1D-myo-inositol 1,4,5,6-tetrakisphosphate [nucleus] + ATP [nucleus] + H+ [nucleus] + 7.8468e-07 prot_I2H7N9 [cytoplasm] -> ADP [nucleus] + myo-inositol 1,3,4,5,6-pentakisphosphate [nucleus]
   Genes: I2H7N9_TETBL

10. inositol-1,3,4,5,6-pentakisphosphate 2-kinase (No1)
   ATP [nucleus] + H+ [nucleus] + myo-inositol 1,3,4,5,6-pentakisphosphate [nucleus] + 0.00037844 prot_I2GVF4 [cytoplasm] -> ADP [nucleus] + myo-inositol hexakisphosphate [nucleus]
   Genes: I2GVF4_TETBL

11. inositol-1,4,5-trisphosphate 3-kinase, nucleus (No1)
   1D-myo-inositol 1,4,5-trisphosphate [nucleus] + ATP [nucleus] + H+ [nucleus] + 7.8468e-07 prot_I2H7N9 [cytoplasm] -> 1D-myo-inositol 1,3,4,5-tetrakisphosphate [nucleus] + ADP [nucleus]
   Genes: I2H7N9_TETBL

12. inositol-1,3,4,5-triphosphate 6-kinase, nucleus (No1)
   1D-myo-inositol 1,3,4,5-tetrakisphosphate [nucleus] + ATP [nucleus] + H+ [nucleus] + 7.8468e-07 prot_I2H7N9 [cytoplasm] -> ADP [nucleus] + myo-inositol 1,3,4,5,6-pentakisphosphate [nucleus]
   Genes: I2H7N9_TETBL

13. phosphatidylinositol 4-kinase (1-16:1, 2-16:1), nucleus, EC 2.7.1.67
   ATP + 1-phosphatidyl-1D-myo-inositol (1-16:1, 2-16:1) -> ADP + H+ + 1-phosphatidyl-1D-myo-inositol 4-phosphate (1-16:1, 2-16:1)  (nucleus)
   Genes: I2GW39_TETBL

14. PI 4-P 5-kinase (1-16:1, 2-16:1), nucleus, EC 2.7.1.68
   ATP + 1-phosphatidyl-1D-myo-inositol 4-phosphate (1-16:1, 2-16:1) -> ADP + H+ + 1-phosphatidyl-1D-myo-inositol 4,5-bisphosphate (1-16:1, 2-16:1)  (nucleus)
   Genes: I2H8B0_TETBL

15. PI 4,5-P2 phospholipase C (1-16:1, 2-16:1), nucleus (No1)
   H2O [nucleus] + 1-phosphatidyl-1D-myo-inositol 4,5-bisphosphate (1-16:1, 2-16:1) [nucleus] + 3.2023e-07 prot_I2GWJ1 [cytoplasm] -> 1D-myo-inositol 1,4,5-trisphosphate [nucleus] + H+ [nucleus] + diglyceride (1-16:1, 2-16:1) [nucleus]
   Genes: I2GWJ1_TETBL

16. phosphatidylinositol 4-kinase (1-18:0, 2-16:1), nucleus, EC 2.7.1.67
   ATP + 1-phosphatidyl-1D-myo-inositol (1-18:0, 2-16:1) -> ADP + H+ + 1-phosphatidyl-1D-myo-inositol 4-phosphate (1-18:0, 2-16:1)  (nucleus)
   Genes: I2GW39_TETBL

17. PI 4-P 5-kinase (1-18:0, 2-16:1), nucleus, EC 2.7.1.68
   ATP + 1-phosphatidyl-1D-myo-inositol 4-phosphate (1-18:0, 2-16:1) -> ADP + H+ + 1-phosphatidyl-1D-myo-inositol 4,5-bisphosphate (1-18:0, 2-16:1)  (nucleus)
   Genes: I2H8B0_TETBL

18. PI 4,5-P2 phospholipase C (1-18:0, 2-16:1), nucleus (No1)
   H2O [nucleus] + 1-phosphatidyl-1D-myo-inositol 4,5-bisphosphate (1-18:0, 2-16:1) [nucleus] + 3.2023e-07 prot_I2GWJ1 [cytoplasm] -> 1D-myo-inositol 1,4,5-trisphosphate [nucleus] + H+ [nucleus] + diglyceride (1-18:0, 2-16:1) [nucleus]
   Genes: I2GWJ1_TETBL

19. phosphatidylinositol 4-kinase (1-18:1, 2-16:1), nucleus, EC 2.7.1.67
   ATP + 1-phosphatidyl-1D-myo-inositol (1-18:1, 2-16:1) -> ADP + H+ + 1-phosphatidyl-1D-myo-inositol 4-phosphate (1-18:1, 2-16:1)  (nucleus)
   Genes: I2GW39_TETBL

20. PI 4-P 5-kinase (1-18:1, 2-16:1), nucleus, EC 2.7.1.68
   ATP + 1-phosphatidyl-1D-myo-inositol 4-phosphate (1-18:1, 2-16:1) -> ADP + H+ + 1-phosphatidyl-1D-myo-inositol 4,5-bisphosphate (1-18:1, 2-16:1)  (nucleus)
   Genes: I2H8B0_TETBL

21. PI 4,5-P2 phospholipase C (1-18:1, 2-16:1), nucleus (No1)
   H2O [nucleus] + 1-phosphatidyl-1D-myo-inositol 4,5-bisphosphate (1-18:1, 2-16:1) [nucleus] + 3.2023e-07 prot_I2GWJ1 [cytoplasm] -> 1D-myo-inositol 1,4,5-trisphosphate [nucleus] + H+ [nucleus] + diglyceride (1-18:1, 2-16:1) [nucleus]
   Genes: I2GWJ1_TETBL

22. phosphatidylinositol 4-kinase (1-16:0, 2-18:1), nucleus, EC 2.7.1.67
   ATP + 1-phosphatidyl-1D-myo-inositol (1-16:0, 2-18:1) -> ADP + H+ + 1-phosphatidyl-1D-myo-inositol 4-phosphate (1-16:0, 2-18:1)  (nucleus)
   Genes: I2GW39_TETBL

23. PI 4-P 5-kinase (1-16:0, 2-18:1), nucleus, EC 2.7.1.68
   ATP + 1-phosphatidyl-1D-myo-inositol 4-phosphate (1-16:0, 2-18:1) -> ADP + H+ + 1-phosphatidyl-1D-myo-inositol 4,5-bisphosphate (1-16:0, 2-18:1)  (nucleus)
   Genes: I2H8B0_TETBL

24. PI 4,5-P2 phospholipase C (1-16:0, 2-18:1), nucleus (No1)
   H2O [nucleus] + 1-phosphatidyl-1D-myo-inositol 4,5-bisphosphate (1-16:0, 2-18:1) [nucleus] + 3.2023e-07 prot_I2GWJ1 [cytoplasm] -> 1D-myo-inositol 1,4,5-trisphosphate [nucleus] + H+ [nucleus] + diglyceride (1-16:0, 2-18:1) [nucleus]
   Genes: I2GWJ1_TETBL

25. phosphatidylinositol 4-kinase (1-16:1, 2-18:1), nucleus, EC 2.7.1.67
   ATP + 1-phosphatidyl-1D-myo-inositol (1-16:1, 2-18:1) -> ADP + H+ + 1-phosphatidyl-1D-myo-inositol 4-phosphate (1-16:1, 2-18:1)  (nucleus)
   Genes: I2GW39_TETBL

26. PI 4-P 5-kinase (1-16:1, 2-18:1), nucleus, EC 2.7.1.68
   ATP + 1-phosphatidyl-1D-myo-inositol 4-phosphate (1-16:1, 2-18:1) -> ADP + H+ + 1-phosphatidyl-1D-myo-inositol 4,5-bisphosphate (1-16:1, 2-18:1)  (nucleus)
   Genes: I2H8B0_TETBL

27. PI 4,5-P2 phospholipase C (1-16:1, 2-18:1), nucleus (No1)
   H2O [nucleus] + 1-phosphatidyl-1D-myo-inositol 4,5-bisphosphate (1-16:1, 2-18:1) [nucleus] + 3.2023e-07 prot_I2GWJ1 [cytoplasm] -> 1D-myo-inositol 1,4,5-trisphosphate [nucleus] + H+ [nucleus] + diglyceride (1-16:1, 2-18:1) [nucleus]
   Genes: I2GWJ1_TETBL

28. phosphatidylinositol 4-kinase (1-18:0, 2-18:1), nucleus, EC 2.7.1.67
   ATP + 1-phosphatidyl-1D-myo-inositol (1-18:0, 2-18:1) -> ADP + H+ + 1-phosphatidyl-1D-myo-inositol 4-phosphate (1-18:0, 2-18:1)  (nucleus)
   Genes: I2GW39_TETBL

29. PI 4-P 5-kinase (1-18:0, 2-18:1), nucleus, EC 2.7.1.68
   ATP + 1-phosphatidyl-1D-myo-inositol 4-phosphate (1-18:0, 2-18:1) -> ADP + H+ + 1-phosphatidyl-1D-myo-inositol 4,5-bisphosphate (1-18:0, 2-18:1)  (nucleus)
   Genes: I2H8B0_TETBL

30. PI 4,5-P2 phospholipase C (1-18:0, 2-18:1), nucleus (No1)
   H2O [nucleus] + 1-phosphatidyl-1D-myo-inositol 4,5-bisphosphate (1-18:0, 2-18:1) [nucleus] + 3.2023e-07 prot_I2GWJ1 [cytoplasm] -> 1D-myo-inositol 1,4,5-trisphosphate [nucleus] + H+ [nucleus] + diglyceride (1-18:0, 2-18:1) [nucleus]
   Genes: I2GWJ1_TETBL

31. phosphatidylinositol 4-kinase (1-18:1, 2-18:1), nucleus, EC 2.7.1.67
   ATP + 1-phosphatidyl-1D-myo-inositol (1-18:1, 2-18:1) -> ADP + H+ + 1-phosphatidyl-1D-myo-inositol 4-phosphate (1-18:1, 2-18:1)  (nucleus)
   Genes: I2GW39_TETBL

32. PI 4-P 5-kinase (1-18:1, 2-18:1), nucleus, EC 2.7.1.68
   ATP + 1-phosphatidyl-1D-myo-inositol 4-phosphate (1-18:1, 2-18:1) -> ADP + H+ + 1-phosphatidyl-1D-myo-inositol 4,5-bisphosphate (1-18:1, 2-18:1)  (nucleus)
   Genes: I2H8B0_TETBL

33. PI 4,5-P2 phospholipase C (1-18:1, 2-18:1), nucleus (No1)
   H2O [nucleus] + 1-phosphatidyl-1D-myo-inositol 4,5-bisphosphate (1-18:1, 2-18:1) [nucleus] + 3.2023e-07 prot_I2GWJ1 [cytoplasm] -> 1D-myo-inositol 1,4,5-trisphosphate [nucleus] + H+ [nucleus] + diglyceride (1-18:1, 2-18:1) [nucleus]
   Genes: I2GWJ1_TETBL

34. PI 3-P phosphatase (1-16:0, 2-16:1), ER membrane, EC 3.1.3.-
   H2O + 1-phosphatidyl-1D-myo-inositol 3-phosphate (1-16:0, 2-16:1) -> phosphate + 1-phosphatidyl-1D-myo-inositol (1-16:0, 2-16:1)  (endoplasmic reticulum membrane)
   Genes: I2H3A7_TETBL

35. PI 3-P phosphatase (1-16:1, 2-16:1), ER membrane, EC 3.1.3.-
   H2O + 1-phosphatidyl-1D-myo-inositol 3-phosphate (1-16:1, 2-16:1) -> phosphate + 1-phosphatidyl-1D-myo-inositol (1-16:1, 2-16:1)  (endoplasmic reticulum membrane)
   Genes: I2H3A7_TETBL

36. PI 3-P phosphatase (1-18:0, 2-16:1), ER membrane, EC 3.1.3.-
   H2O + 1-phosphatidyl-1D-myo-inositol 3-phosphate (1-18:0, 2-16:1) -> phosphate + 1-phosphatidyl-1D-myo-inositol (1-18:0, 2-16:1)  (endoplasmic reticulum membrane)
   Genes: I2H3A7_TETBL

37. PI 3-P phosphatase (1-18:1, 2-16:1), ER membrane, EC 3.1.3.-
   H2O + 1-phosphatidyl-1D-myo-inositol 3-phosphate (1-18:1, 2-16:1) -> phosphate + 1-phosphatidyl-1D-myo-inositol (1-18:1, 2-16:1)  (endoplasmic reticulum membrane)
   Genes: I2H3A7_TETBL

38. PI 3-P phosphatase (1-16:0, 2-18:1), ER membrane, EC 3.1.3.-
   H2O + 1-phosphatidyl-1D-myo-inositol 3-phosphate (1-16:0, 2-18:1) -> phosphate + 1-phosphatidyl-1D-myo-inositol (1-16:0, 2-18:1)  (endoplasmic reticulum membrane)
   Genes: I2H3A7_TETBL

39. PI 3-P phosphatase (1-16:1, 2-18:1), ER membrane, EC 3.1.3.-
   H2O + 1-phosphatidyl-1D-myo-inositol 3-phosphate (1-16:1, 2-18:1) -> phosphate + 1-phosphatidyl-1D-myo-inositol (1-16:1, 2-18:1)  (endoplasmic reticulum membrane)
   Genes: I2H3A7_TETBL

40. PI 3-P phosphatase (1-18:0, 2-18:1), ER membrane, EC 3.1.3.-
   H2O + 1-phosphatidyl-1D-myo-inositol 3-phosphate (1-18:0, 2-18:1) -> phosphate + 1-phosphatidyl-1D-myo-inositol (1-18:0, 2-18:1)  (endoplasmic reticulum membrane)
   Genes: I2H3A7_TETBL

41. PI 3-P phosphatase (1-18:1, 2-18:1), ER membrane, EC 3.1.3.-
   H2O + 1-phosphatidyl-1D-myo-inositol 3-phosphate (1-18:1, 2-18:1) -> phosphate + 1-phosphatidyl-1D-myo-inositol (1-18:1, 2-18:1)  (endoplasmic reticulum membrane)
   Genes: I2H3A7_TETBL

42. PI 3-P phosphatase (1-16:0, 2-16:1), Golgi membrane, EC 3.1.3.-
   H2O + 1-phosphatidyl-1D-myo-inositol 3-phosphate (1-16:0, 2-16:1) -> phosphate + 1-phosphatidyl-1D-myo-inositol (1-16:0, 2-16:1)  (Golgi membrane)
   Genes: I2H3A7_TETBL

43. phosphatidylinositol 4-kinase (1-16:0, 2-16:1), Golgi membrane, EC 2.7.1.67
   1-phosphatidyl-1D-myo-inositol (1-16:0, 2-16:1) + ATP -> H+ + ADP + 1-phosphatidyl-1D-myo-inositol 4-phosphate (1-16:0, 2-16:1)  (Golgi membrane)
   Genes: I2GVC3_TETBL and I2GW39_TETBL

44. PI 4-P phosphatase (1-16:0, 2-16:1), Golgi membrane, EC 3.1.3.-
   H2O + 1-phosphatidyl-1D-myo-inositol 4-phosphate (1-16:0, 2-16:1) -> phosphate + 1-phosphatidyl-1D-myo-inositol (1-16:0, 2-16:1)  (Golgi membrane)
   Genes: I2H3A7_TETBL

45. PI 3-P phosphatase (1-16:1, 2-16:1), Golgi membrane, EC 3.1.3.-
   H2O + 1-phosphatidyl-1D-myo-inositol 3-phosphate (1-16:1, 2-16:1) -> phosphate + 1-phosphatidyl-1D-myo-inositol (1-16:1, 2-16:1)  (Golgi membrane)
   Genes: I2H3A7_TETBL

46. phosphatidylinositol 4-kinase (1-16:1, 2-16:1), Golgi membrane, EC 2.7.1.67
   ATP + 1-phosphatidyl-1D-myo-inositol (1-16:1, 2-16:1) -> H+ + ADP + 1-phosphatidyl-1D-myo-inositol 4-phosphate (1-16:1, 2-16:1)  (Golgi membrane)
   Genes: I2GVC3_TETBL and I2GW39_TETBL

47. PI 4-P phosphatase (1-16:1, 2-16:1), Golgi membrane, EC 3.1.3.-
   H2O + 1-phosphatidyl-1D-myo-inositol 4-phosphate (1-16:1, 2-16:1) -> phosphate + 1-phosphatidyl-1D-myo-inositol (1-16:1, 2-16:1)  (Golgi membrane)
   Genes: I2H3A7_TETBL

48. PI 3-P phosphatase (1-18:0, 2-16:1), Golgi membrane, EC 3.1.3.-
   H2O + 1-phosphatidyl-1D-myo-inositol 3-phosphate (1-18:0, 2-16:1) -> phosphate + 1-phosphatidyl-1D-myo-inositol (1-18:0, 2-16:1)  (Golgi membrane)
   Genes: I2H3A7_TETBL

49. phosphatidylinositol 4-kinase (1-18:0, 2-16:1), Golgi membrane, EC 2.7.1.67
   ATP + 1-phosphatidyl-1D-myo-inositol (1-18:0, 2-16:1) -> H+ + ADP + 1-phosphatidyl-1D-myo-inositol 4-phosphate (1-18:0, 2-16:1)  (Golgi membrane)
   Genes: I2GVC3_TETBL and I2GW39_TETBL

50. PI 4-P phosphatase (1-18:0, 2-16:1), Golgi membrane, EC 3.1.3.-
   H2O + 1-phosphatidyl-1D-myo-inositol 4-phosphate (1-18:0, 2-16:1) -> phosphate + 1-phosphatidyl-1D-myo-inositol (1-18:0, 2-16:1)  (Golgi membrane)
   Genes: I2H3A7_TETBL

51. PI 3-P phosphatase (1-18:1, 2-16:1), Golgi membrane, EC 3.1.3.-
   H2O + 1-phosphatidyl-1D-myo-inositol 3-phosphate (1-18:1, 2-16:1) -> phosphate + 1-phosphatidyl-1D-myo-inositol (1-18:1, 2-16:1)  (Golgi membrane)
   Genes: I2H3A7_TETBL

52. phosphatidylinositol 4-kinase (1-18:1, 2-16:1), Golgi membrane, EC 2.7.1.67
   ATP + 1-phosphatidyl-1D-myo-inositol (1-18:1, 2-16:1) -> H+ + ADP + 1-phosphatidyl-1D-myo-inositol 4-phosphate (1-18:1, 2-16:1)  (Golgi membrane)
   Genes: I2GVC3_TETBL and I2GW39_TETBL

53. PI 4-P phosphatase (1-18:1, 2-16:1), Golgi membrane, EC 3.1.3.-
   H2O + 1-phosphatidyl-1D-myo-inositol 4-phosphate (1-18:1, 2-16:1) -> phosphate + 1-phosphatidyl-1D-myo-inositol (1-18:1, 2-16:1)  (Golgi membrane)
   Genes: I2H3A7_TETBL

54. PI 3-P phosphatase (1-16:0, 2-18:1), Golgi membrane, EC 3.1.3.-
   H2O + 1-phosphatidyl-1D-myo-inositol 3-phosphate (1-16:0, 2-18:1) -> phosphate + 1-phosphatidyl-1D-myo-inositol (1-16:0, 2-18:1)  (Golgi membrane)
   Genes: I2H3A7_TETBL

55. phosphatidylinositol 4-kinase (1-16:0, 2-18:1), Golgi membrane, EC 2.7.1.67
   ATP + 1-phosphatidyl-1D-myo-inositol (1-16:0, 2-18:1) -> H+ + ADP + 1-phosphatidyl-1D-myo-inositol 4-phosphate (1-16:0, 2-18:1)  (Golgi membrane)
   Genes: I2GVC3_TETBL and I2GW39_TETBL

56. PI 4-P phosphatase (1-16:0, 2-18:1), Golgi membrane, EC 3.1.3.-
   H2O + 1-phosphatidyl-1D-myo-inositol 4-phosphate (1-16:0, 2-18:1) -> phosphate + 1-phosphatidyl-1D-myo-inositol (1-16:0, 2-18:1)  (Golgi membrane)
   Genes: I2H3A7_TETBL

57. PI 3-P phosphatase (1-16:1, 2-18:1), Golgi membrane, EC 3.1.3.-
   H2O + 1-phosphatidyl-1D-myo-inositol 3-phosphate (1-16:1, 2-18:1) -> phosphate + 1-phosphatidyl-1D-myo-inositol (1-16:1, 2-18:1)  (Golgi membrane)
   Genes: I2H3A7_TETBL

58. phosphatidylinositol 4-kinase (1-16:1, 2-18:1), Golgi membrane, EC 2.7.1.67
   ATP + 1-phosphatidyl-1D-myo-inositol (1-16:1, 2-18:1) -> H+ + ADP + 1-phosphatidyl-1D-myo-inositol 4-phosphate (1-16:1, 2-18:1)  (Golgi membrane)
   Genes: I2GVC3_TETBL and I2GW39_TETBL

59. PI 4-P phosphatase (1-16:1, 2-18:1), Golgi membrane, EC 3.1.3.-
   H2O + 1-phosphatidyl-1D-myo-inositol 4-phosphate (1-16:1, 2-18:1) -> phosphate + 1-phosphatidyl-1D-myo-inositol (1-16:1, 2-18:1)  (Golgi membrane)
   Genes: I2H3A7_TETBL

60. PI 3-P phosphatase (1-18:0, 2-18:1), Golgi membrane, EC 3.1.3.-
   H2O + 1-phosphatidyl-1D-myo-inositol 3-phosphate (1-18:0, 2-18:1) -> phosphate + 1-phosphatidyl-1D-myo-inositol (1-18:0, 2-18:1)  (Golgi membrane)
   Genes: I2H3A7_TETBL

61. phosphatidylinositol 4-kinase (1-18:0, 2-18:1), Golgi membrane, EC 2.7.1.67
   ATP + 1-phosphatidyl-1D-myo-inositol (1-18:0, 2-18:1) -> H+ + ADP + 1-phosphatidyl-1D-myo-inositol 4-phosphate (1-18:0, 2-18:1)  (Golgi membrane)
   Genes: I2GVC3_TETBL and I2GW39_TETBL

62. PI 4-P phosphatase (1-18:0, 2-18:1), Golgi membrane, EC 3.1.3.-
   H2O + 1-phosphatidyl-1D-myo-inositol 4-phosphate (1-18:0, 2-18:1) -> phosphate + 1-phosphatidyl-1D-myo-inositol (1-18:0, 2-18:1)  (Golgi membrane)
   Genes: I2H3A7_TETBL

63. PI 3-P phosphatase (1-18:1, 2-18:1), Golgi membrane, EC 3.1.3.-
   H2O + 1-phosphatidyl-1D-myo-inositol 3-phosphate (1-18:1, 2-18:1) -> phosphate + 1-phosphatidyl-1D-myo-inositol (1-18:1, 2-18:1)  (Golgi membrane)
   Genes: I2H3A7_TETBL

64. phosphatidylinositol 4-kinase (1-18:1, 2-18:1), Golgi membrane, EC 2.7.1.67
   ATP + 1-phosphatidyl-1D-myo-inositol (1-18:1, 2-18:1) -> H+ + ADP + 1-phosphatidyl-1D-myo-inositol 4-phosphate (1-18:1, 2-18:1)  (Golgi membrane)
   Genes: I2GVC3_TETBL and I2GW39_TETBL

65. PI 4-P phosphatase (1-18:1, 2-18:1), Golgi membrane, EC 3.1.3.-
   H2O + 1-phosphatidyl-1D-myo-inositol 4-phosphate (1-18:1, 2-18:1) -> phosphate + 1-phosphatidyl-1D-myo-inositol (1-18:1, 2-18:1)  (Golgi membrane)
   Genes: I2H3A7_TETBL

66. PI 3,5-P2 phosphatase (1-16:0, 2-16:1), cell envelope, EC 3.1.3.-, 3.1.3.36
   H2O + 1-phosphatidyl-1D-myo-inositol 3,5-bisphosphate (1-16:0, 2-16:1) -> 1-phosphatidyl-1D-myo-inositol 3-phosphate (1-16:0, 2-16:1) + phosphate  (cell envelope)
   Genes: I2H9W8_TETBL or I2GXX5_TETBL or I2H1V7_TETBL

67. PI 3-P phosphatase (1-16:0, 2-16:1), cell envelope, EC 3.1.3.-, 3.1.3.36
   H2O + 1-phosphatidyl-1D-myo-inositol 3-phosphate (1-16:0, 2-16:1) -> 1-phosphatidyl-1D-myo-inositol (1-16:0, 2-16:1) + phosphate  (cell envelope)
   Genes: I2H9W8_TETBL or I2GXX5_TETBL or I2H1V7_TETBL

68. phosphatidylinositol 4-kinase (1-16:0, 2-16:1), cell envelope, EC 2.7.1.67
   ATP + 1-phosphatidyl-1D-myo-inositol (1-16:0, 2-16:1) -> H+ + ADP + 1-phosphatidyl-1D-myo-inositol 4-phosphate (1-16:0, 2-16:1)  (cell envelope)
   Genes: I2H0B1_TETBL

69. PI 4-P 5-kinase (1-16:0, 2-16:1), cell envelope, EC 2.7.1.68
   ATP + 1-phosphatidyl-1D-myo-inositol 4-phosphate (1-16:0, 2-16:1) -> H+ + ADP + 1-phosphatidyl-1D-myo-inositol 4,5-bisphosphate (1-16:0, 2-16:1)  (cell envelope)
   Genes: I2H8B0_TETBL

70. PI 4,5-P2 phosphatase (1-16:0, 2-16:1), cell envelope, EC 3.1.3.-, 3.1.3.36
   1-phosphatidyl-1D-myo-inositol 4,5-bisphosphate (1-16:0, 2-16:1) + H2O -> 1-phosphatidyl-1D-myo-inositol 4-phosphate (1-16:0, 2-16:1) + phosphate  (cell envelope)
   Genes: I2H9W8_TETBL or I2GXX5_TETBL or I2H1V7_TETBL

71. PI 4-P phosphatase (1-16:0, 2-16:1), cell envelope, EC 3.1.3.-, 3.1.3.36
   1-phosphatidyl-1D-myo-inositol 4-phosphate (1-16:0, 2-16:1) + H2O -> 1-phosphatidyl-1D-myo-inositol (1-16:0, 2-16:1) + phosphate  (cell envelope)
   Genes: I2H9W8_TETBL or I2GXX5_TETBL or I2H1V7_TETBL

72. PI 3,5-P2 phosphatase (1-16:1, 2-16:1), cell envelope, EC 3.1.3.-, 3.1.3.36
   H2O + 1-phosphatidyl-1D-myo-inositol 3,5-bisphosphate (1-16:1, 2-16:1) -> phosphate + 1-phosphatidyl-1D-myo-inositol 3-phosphate (1-16:1, 2-16:1)  (cell envelope)
   Genes: I2H9W8_TETBL or I2GXX5_TETBL or I2H1V7_TETBL

73. PI 3-P phosphatase (1-16:1, 2-16:1), cell envelope, EC 3.1.3.-, 3.1.3.36
   H2O + 1-phosphatidyl-1D-myo-inositol 3-phosphate (1-16:1, 2-16:1) -> 1-phosphatidyl-1D-myo-inositol (1-16:1, 2-16:1) + phosphate  (cell envelope)
   Genes: I2H9W8_TETBL or I2GXX5_TETBL or I2H1V7_TETBL

74. phosphatidylinositol 4-kinase (1-16:1, 2-16:1), cell envelope, EC 2.7.1.67
   ATP + 1-phosphatidyl-1D-myo-inositol (1-16:1, 2-16:1) -> H+ + ADP + 1-phosphatidyl-1D-myo-inositol 4-phosphate (1-16:1, 2-16:1)  (cell envelope)
   Genes: I2H0B1_TETBL

75. PI 4-P 5-kinase (1-16:1, 2-16:1), cell envelope, EC 2.7.1.68
   ATP + 1-phosphatidyl-1D-myo-inositol 4-phosphate (1-16:1, 2-16:1) -> H+ + ADP + 1-phosphatidyl-1D-myo-inositol 4,5-bisphosphate (1-16:1, 2-16:1)  (cell envelope)
   Genes: I2H8B0_TETBL

76. PI 4,5-P2 phosphatase (1-16:1, 2-16:1), cell envelope, EC 3.1.3.-, 3.1.3.36
   1-phosphatidyl-1D-myo-inositol 4,5-bisphosphate (1-16:1, 2-16:1) + H2O -> 1-phosphatidyl-1D-myo-inositol 4-phosphate (1-16:1, 2-16:1) + phosphate  (cell envelope)
   Genes: I2H9W8_TETBL or I2GXX5_TETBL or I2H1V7_TETBL

77. PI 4-P phosphatase (1-16:1, 2-16:1), cell envelope, EC 3.1.3.-, 3.1.3.36
   1-phosphatidyl-1D-myo-inositol 4-phosphate (1-16:1, 2-16:1) + H2O -> 1-phosphatidyl-1D-myo-inositol (1-16:1, 2-16:1) + phosphate  (cell envelope)
   Genes: I2H9W8_TETBL or I2GXX5_TETBL or I2H1V7_TETBL

78. PI 3,5-P2 phosphatase (1-18:0, 2-16:1), cell envelope, EC 3.1.3.-, 3.1.3.36
   H2O + 1-phosphatidyl-1D-myo-inositol 3,5-bisphosphate (1-18:0, 2-16:1) -> phosphate + 1-phosphatidyl-1D-myo-inositol 3-phosphate (1-18:0, 2-16:1)  (cell envelope)
   Genes: I2H9W8_TETBL or I2GXX5_TETBL or I2H1V7_TETBL

79. PI 3-P phosphatase (1-18:0, 2-16:1), cell envelope, EC 3.1.3.-, 3.1.3.36
   H2O + 1-phosphatidyl-1D-myo-inositol 3-phosphate (1-18:0, 2-16:1) -> 1-phosphatidyl-1D-myo-inositol (1-18:0, 2-16:1) + phosphate  (cell envelope)
   Genes: I2H9W8_TETBL or I2GXX5_TETBL or I2H1V7_TETBL

80. phosphatidylinositol 4-kinase (1-18:0, 2-16:1), cell envelope, EC 2.7.1.67
   ATP + 1-phosphatidyl-1D-myo-inositol (1-18:0, 2-16:1) -> H+ + ADP + 1-phosphatidyl-1D-myo-inositol 4-phosphate (1-18:0, 2-16:1)  (cell envelope)
   Genes: I2H0B1_TETBL

81. PI 4-P 5-kinase (1-18:0, 2-16:1), cell envelope, EC 2.7.1.68
   ATP + 1-phosphatidyl-1D-myo-inositol 4-phosphate (1-18:0, 2-16:1) -> H+ + ADP + 1-phosphatidyl-1D-myo-inositol 4,5-bisphosphate (1-18:0, 2-16:1)  (cell envelope)
   Genes: I2H8B0_TETBL

82. PI 4,5-P2 phosphatase (1-18:0, 2-16:1), cell envelope, EC 3.1.3.-, 3.1.3.36
   1-phosphatidyl-1D-myo-inositol 4,5-bisphosphate (1-18:0, 2-16:1) + H2O -> 1-phosphatidyl-1D-myo-inositol 4-phosphate (1-18:0, 2-16:1) + phosphate  (cell envelope)
   Genes: I2H9W8_TETBL or I2GXX5_TETBL or I2H1V7_TETBL

83. PI 4-P phosphatase (1-18:0, 2-16:1), cell envelope, EC 3.1.3.-, 3.1.3.36
   1-phosphatidyl-1D-myo-inositol 4-phosphate (1-18:0, 2-16:1) + H2O -> 1-phosphatidyl-1D-myo-inositol (1-18:0, 2-16:1) + phosphate  (cell envelope)
   Genes: I2H9W8_TETBL or I2GXX5_TETBL or I2H1V7_TETBL

84. PI 3,5-P2 phosphatase (1-18:1, 2-16:1), cell envelope, EC 3.1.3.-, 3.1.3.36
   H2O + 1-phosphatidyl-1D-myo-inositol 3,5-bisphosphate (1-18:1, 2-16:1) -> phosphate + 1-phosphatidyl-1D-myo-inositol 3-phosphate (1-18:1, 2-16:1)  (cell envelope)
   Genes: I2H9W8_TETBL or I2GXX5_TETBL or I2H1V7_TETBL

85. PI 3-P phosphatase (1-18:1, 2-16:1), cell envelope, EC 3.1.3.-, 3.1.3.36
   H2O + 1-phosphatidyl-1D-myo-inositol 3-phosphate (1-18:1, 2-16:1) -> 1-phosphatidyl-1D-myo-inositol (1-18:1, 2-16:1) + phosphate  (cell envelope)
   Genes: I2H9W8_TETBL or I2GXX5_TETBL or I2H1V7_TETBL

86. phosphatidylinositol 4-kinase (1-18:1, 2-16:1), cell envelope, EC 2.7.1.67
   ATP + 1-phosphatidyl-1D-myo-inositol (1-18:1, 2-16:1) -> H+ + ADP + 1-phosphatidyl-1D-myo-inositol 4-phosphate (1-18:1, 2-16:1)  (cell envelope)
   Genes: I2H0B1_TETBL

87. PI 4-P 5-kinase (1-18:1, 2-16:1), cell envelope, EC 2.7.1.68
   ATP + 1-phosphatidyl-1D-myo-inositol 4-phosphate (1-18:1, 2-16:1) -> H+ + ADP + 1-phosphatidyl-1D-myo-inositol 4,5-bisphosphate (1-18:1, 2-16:1)  (cell envelope)
   Genes: I2H8B0_TETBL

88. PI 4,5-P2 phosphatase (1-18:1, 2-16:1), cell envelope, EC 3.1.3.-, 3.1.3.36
   1-phosphatidyl-1D-myo-inositol 4,5-bisphosphate (1-18:1, 2-16:1) + H2O -> 1-phosphatidyl-1D-myo-inositol 4-phosphate (1-18:1, 2-16:1) + phosphate  (cell envelope)
   Genes: I2H9W8_TETBL or I2GXX5_TETBL or I2H1V7_TETBL

89. PI 4-P phosphatase (1-18:1, 2-16:1), cell envelope, EC 3.1.3.-, 3.1.3.36
   1-phosphatidyl-1D-myo-inositol 4-phosphate (1-18:1, 2-16:1) + H2O -> 1-phosphatidyl-1D-myo-inositol (1-18:1, 2-16:1) + phosphate  (cell envelope)
   Genes: I2H9W8_TETBL or I2GXX5_TETBL or I2H1V7_TETBL

90. PI 3,5-P2 phosphatase (1-16:0, 2-18:1), cell envelope, EC 3.1.3.-, 3.1.3.36
   H2O + 1-phosphatidyl-1D-myo-inositol 3,5-bisphosphate (1-16:0, 2-18:1) -> phosphate + 1-phosphatidyl-1D-myo-inositol 3-phosphate (1-16:0, 2-18:1)  (cell envelope)
   Genes: I2H9W8_TETBL or I2GXX5_TETBL or I2H1V7_TETBL

91. PI 3-P phosphatase (1-16:0, 2-18:1), cell envelope, EC 3.1.3.-, 3.1.3.36
   H2O + 1-phosphatidyl-1D-myo-inositol 3-phosphate (1-16:0, 2-18:1) -> 1-phosphatidyl-1D-myo-inositol (1-16:0, 2-18:1) + phosphate  (cell envelope)
   Genes: I2H9W8_TETBL or I2GXX5_TETBL or I2H1V7_TETBL

92. phosphatidylinositol 4-kinase (1-16:0, 2-18:1), cell envelope, EC 2.7.1.67
   ATP + 1-phosphatidyl-1D-myo-inositol (1-16:0, 2-18:1) -> H+ + ADP + 1-phosphatidyl-1D-myo-inositol 4-phosphate (1-16:0, 2-18:1)  (cell envelope)
   Genes: I2H0B1_TETBL

93. PI 4-P 5-kinase (1-16:0, 2-18:1), cell envelope, EC 2.7.1.68
   ATP + 1-phosphatidyl-1D-myo-inositol 4-phosphate (1-16:0, 2-18:1) -> H+ + ADP + 1-phosphatidyl-1D-myo-inositol 4,5-bisphosphate (1-16:0, 2-18:1)  (cell envelope)
   Genes: I2H8B0_TETBL

94. PI 4,5-P2 phosphatase (1-16:0, 2-18:1), cell envelope, EC 3.1.3.-, 3.1.3.36
   1-phosphatidyl-1D-myo-inositol 4,5-bisphosphate (1-16:0, 2-18:1) + H2O -> 1-phosphatidyl-1D-myo-inositol 4-phosphate (1-16:0, 2-18:1) + phosphate  (cell envelope)
   Genes: I2H9W8_TETBL or I2GXX5_TETBL or I2H1V7_TETBL

95. PI 4-P phosphatase (1-16:0, 2-18:1), cell envelope, EC 3.1.3.-, 3.1.3.36
   1-phosphatidyl-1D-myo-inositol 4-phosphate (1-16:0, 2-18:1) + H2O -> 1-phosphatidyl-1D-myo-inositol (1-16:0, 2-18:1) + phosphate  (cell envelope)
   Genes: I2H9W8_TETBL or I2GXX5_TETBL or I2H1V7_TETBL

96. PI 3,5-P2 phosphatase (1-16:1, 2-18:1), cell envelope, EC 3.1.3.-, 3.1.3.36
   H2O + 1-phosphatidyl-1D-myo-inositol 3,5-bisphosphate (1-16:1, 2-18:1) -> phosphate + 1-phosphatidyl-1D-myo-inositol 3-phosphate (1-16:1, 2-18:1)  (cell envelope)
   Genes: I2H9W8_TETBL or I2GXX5_TETBL or I2H1V7_TETBL

97. PI 3-P phosphatase (1-16:1, 2-18:1), cell envelope, EC 3.1.3.-, 3.1.3.36
   H2O + 1-phosphatidyl-1D-myo-inositol 3-phosphate (1-16:1, 2-18:1) -> 1-phosphatidyl-1D-myo-inositol (1-16:1, 2-18:1) + phosphate  (cell envelope)
   Genes: I2H9W8_TETBL or I2GXX5_TETBL or I2H1V7_TETBL

98. phosphatidylinositol 4-kinase (1-16:1, 2-18:1), cell envelope, EC 2.7.1.67
   ATP + 1-phosphatidyl-1D-myo-inositol (1-16:1, 2-18:1) -> H+ + ADP + 1-phosphatidyl-1D-myo-inositol 4-phosphate (1-16:1, 2-18:1)  (cell envelope)
   Genes: I2H0B1_TETBL

99. PI 4-P 5-kinase (1-16:1, 2-18:1), cell envelope, EC 2.7.1.68
   ATP + 1-phosphatidyl-1D-myo-inositol 4-phosphate (1-16:1, 2-18:1) -> H+ + ADP + 1-phosphatidyl-1D-myo-inositol 4,5-bisphosphate (1-16:1, 2-18:1)  (cell envelope)
   Genes: I2H8B0_TETBL

100. PI 4,5-P2 phosphatase (1-16:1, 2-18:1), cell envelope, EC 3.1.3.-, 3.1.3.36
   1-phosphatidyl-1D-myo-inositol 4,5-bisphosphate (1-16:1, 2-18:1) + H2O -> 1-phosphatidyl-1D-myo-inositol 4-phosphate (1-16:1, 2-18:1) + phosphate  (cell envelope)
   Genes: I2H9W8_TETBL or I2GXX5_TETBL or I2H1V7_TETBL

101. PI 4-P phosphatase (1-16:1, 2-18:1), cell envelope, EC 3.1.3.-, 3.1.3.36
   1-phosphatidyl-1D-myo-inositol 4-phosphate (1-16:1, 2-18:1) + H2O -> 1-phosphatidyl-1D-myo-inositol (1-16:1, 2-18:1) + phosphate  (cell envelope)
   Genes: I2H9W8_TETBL or I2GXX5_TETBL or I2H1V7_TETBL

102. PI 3,5-P2 phosphatase (1-18:0, 2-18:1), cell envelope, EC 3.1.3.-, 3.1.3.36
   H2O + 1-phosphatidyl-1D-myo-inositol 3,5-bisphosphate (1-18:0, 2-18:1) -> phosphate + 1-phosphatidyl-1D-myo-inositol 3-phosphate (1-18:0, 2-18:1)  (cell envelope)
   Genes: I2H9W8_TETBL or I2GXX5_TETBL or I2H1V7_TETBL

103. PI 3-P phosphatase (1-18:0, 2-18:1), cell envelope, EC 3.1.3.-, 3.1.3.36
   H2O + 1-phosphatidyl-1D-myo-inositol 3-phosphate (1-18:0, 2-18:1) -> 1-phosphatidyl-1D-myo-inositol (1-18:0, 2-18:1) + phosphate  (cell envelope)
   Genes: I2H9W8_TETBL or I2GXX5_TETBL or I2H1V7_TETBL

104. phosphatidylinositol 4-kinase (1-18:0, 2-18:1), cell envelope, EC 2.7.1.67
   ATP + 1-phosphatidyl-1D-myo-inositol (1-18:0, 2-18:1) -> H+ + ADP + 1-phosphatidyl-1D-myo-inositol 4-phosphate (1-18:0, 2-18:1)  (cell envelope)
   Genes: I2H0B1_TETBL

105. PI 4-P 5-kinase (1-18:0, 2-18:1), cell envelope, EC 2.7.1.68
   ATP + 1-phosphatidyl-1D-myo-inositol 4-phosphate (1-18:0, 2-18:1) -> H+ + ADP + 1-phosphatidyl-1D-myo-inositol 4,5-bisphosphate (1-18:0, 2-18:1)  (cell envelope)
   Genes: I2H8B0_TETBL